A KEGG organism pathway
Organism: Stutzerimonas frequens (Prokaryotes > Bacteria > other Gammaproteobacteria > Stutzerimonas)
Derived from the reference map by orthology, which does not show that the pathway is active here.
Only part of this genome's gene assignments is listed here.

Reactions:
3-Hydroxy-3-(4-methylpent-3-en-1-yl)glutaryl-CoA => 7-Methyl-3-oxo-6-octenoyl-CoA. 3-Hydroxy-3-(4-methylpent-3-en-1-yl)glutaryl-CoA <=> 7-Methyl-3-oxo-6-octenoyl-CoA + Acetate (R08090, EC 4.1.3.4). Catalysed by hydroxymethylglutaryl-CoA lyase: DM292_02625, DM292_11055.
7-Methyl-3-oxo-6-octenoyl-CoA => 5-Methylhex-4-enoyl-CoA. 7-Methyl-3-oxo-6-octenoyl-CoA + CoA <=> 5-Methylhex-4-enoyl-CoA + Acetyl-CoA (R08091, EC 2.3.1.16). Catalysed by acetyl-CoA acyltransferase: DM292_06340, fadA (DM292_11010).
(2E)-5-Methylhexa-2,4-dienoyl-CoA => 3-Hydroxy-5-methylhex-4-enoyl-CoA. (2E)-5-Methylhexa-2,4-dienoyl-CoA + H2O <=> 3-Hydroxy-5-methylhex-4-enoyl-CoA (R08093, EC 4.2.1.17). Catalysed by enoyl-CoA hydratase: DM292_09870, DM292_17555; 3-hydroxyacyl-CoA dehydrogenase / enoyl-CoA hydratase / 3-hydroxybutyryl-CoA epimerase / enoyl-CoA isomerase: fadB (DM292_11015).
3-Hydroxy-5-methylhex-4-enoyl-CoA => 5-Methyl-3-oxo-4-hexenoyl-CoA. 3-Hydroxy-5-methylhex-4-enoyl-CoA + NAD+ <=> 5-Methyl-3-oxo-4-hexenoyl-CoA + NADH + H+ (R08094, EC 1.1.1.35). Catalysed by 3-hydroxyacyl-CoA dehydrogenase / enoyl-CoA hydratase / 3-hydroxybutyryl-CoA epimerase / enoyl-CoA isomerase: fadB.
5-Methyl-3-oxo-4-hexenoyl-CoA => 3-Methylcrotonyl-CoA. 5-Methyl-3-oxo-4-hexenoyl-CoA + CoA <=> 3-Methylcrotonyl-CoA + Acetyl-CoA (R08095, EC 2.3.1.16). Catalysed by acetyl-CoA acyltransferase: DM292_06340, fadA.
cis-2-Methyl-5-isopropylhexa-2,5-dienoyl-CoA => 3-Hydroxy-2,6-dimethyl-5-methylene-heptanoyl-CoA. cis-2-Methyl-5-isopropylhexa-2,5-dienoyl-CoA + H2O <=> 3-Hydroxy-2,6-dimethyl-5-methylene-heptanoyl-CoA (R06411, EC 4.2.1.17). Catalysed by enoyl-CoA hydratase: DM292_09870, DM292_17555; 3-hydroxyacyl-CoA dehydrogenase / enoyl-CoA hydratase / 3-hydroxybutyryl-CoA epimerase / enoyl-CoA isomerase: fadB.
trans-2-Methyl-5-isopropylhexa-2,5-dienoyl-CoA => 3-Hydroxy-2,6-dimethyl-5-methylene-heptanoyl-CoA. trans-2-Methyl-5-isopropylhexa-2,5-dienoyl-CoA + H2O <=> 3-Hydroxy-2,6-dimethyl-5-methylene-heptanoyl-CoA (R06412, EC 4.2.1.17). Catalysed by enoyl-CoA hydratase: DM292_09870, DM292_17555; 3-hydroxyacyl-CoA dehydrogenase / enoyl-CoA hydratase / 3-hydroxybutyryl-CoA epimerase / enoyl-CoA isomerase: fadB.

Name of this pathway: Pinene, camphor and geraniol degradation - Stutzerimonas frequens
KEGG pathway psed00907
Class: Metabolism > Metabolism of terpenoids and polyketides
